Gluconeogenesis in Sedimentisphaera salicampi ST-PulAB-D4

Genome GCF_002117005.1 (Planctomycetota); 3 of 6 orthologous groups present.

- PpsA, Phosphoenolpyruvate synthase/pyruvate phosphate dikinase (COG0574; EC 2.7.9.1;EC 2.7.9.2): STSP1_RS09115 (WP_085756041.1, 901 aa)
- PckG, Phosphoenolpyruvate carboxykinase, GTP-dependent (COG1274; EC 4.1.1.32): STSP1_RS03595 (WP_226997508.1, 613 aa)
- SuhB, Archaeal fructose-1,6-bisphosphatase (COG0483; EC 3.1.3.11): STSP1_RS09430 (WP_085756099.1, 264 aa), STSP1_RS10955 (WP_085756368.1, 258 aa)
Not found in this genome: PckA (COG1866), Fbp (COG0158), FbpC (COG3855)
